HL.SW.v1.0.G004645 targets
Humulus lupulus, PlantRegMap

Method: promoter scan with the factor's binding motif, no further support

Genes with the motif in their promoter (149):
HL.SW.v1.0.G000178, HL.SW.v1.0.G000375, HL.SW.v1.0.G000841, HL.SW.v1.0.G000949, HL.SW.v1.0.G001270, HL.SW.v1.0.G001715, HL.SW.v1.0.G001875, HL.SW.v1.0.G002878, HL.SW.v1.0.G003009, HL.SW.v1.0.G003047, HL.SW.v1.0.G003486, HL.SW.v1.0.G003737, HL.SW.v1.0.G003872, HL.SW.v1.0.G004222, HL.SW.v1.0.G004226, HL.SW.v1.0.G004352, HL.SW.v1.0.G004396, HL.SW.v1.0.G004498, HL.SW.v1.0.G004506, HL.SW.v1.0.G004837, HL.SW.v1.0.G004980, HL.SW.v1.0.G005410, HL.SW.v1.0.G005599, HL.SW.v1.0.G005660, HL.SW.v1.0.G006202,
HL.SW.v1.0.G006576, HL.SW.v1.0.G007173, HL.SW.v1.0.G008160, HL.SW.v1.0.G008575, HL.SW.v1.0.G009258, HL.SW.v1.0.G009361, HL.SW.v1.0.G009496, HL.SW.v1.0.G009538, HL.SW.v1.0.G011491, HL.SW.v1.0.G011603, HL.SW.v1.0.G011716, HL.SW.v1.0.G011732, HL.SW.v1.0.G011768, HL.SW.v1.0.G011868, HL.SW.v1.0.G012112, HL.SW.v1.0.G012214, HL.SW.v1.0.G012307, HL.SW.v1.0.G012340, HL.SW.v1.0.G012495, HL.SW.v1.0.G013373, HL.SW.v1.0.G013740, HL.SW.v1.0.G013775, HL.SW.v1.0.G013890, HL.SW.v1.0.G014712, HL.SW.v1.0.G014735,
HL.SW.v1.0.G014868, HL.SW.v1.0.G014980, HL.SW.v1.0.G015313, HL.SW.v1.0.G015480, HL.SW.v1.0.G015691, HL.SW.v1.0.G015974, HL.SW.v1.0.G016343, HL.SW.v1.0.G016727, HL.SW.v1.0.G016836, HL.SW.v1.0.G016992, HL.SW.v1.0.G017012, HL.SW.v1.0.G017558, HL.SW.v1.0.G018200, HL.SW.v1.0.G018639, HL.SW.v1.0.G019342, HL.SW.v1.0.G019468, HL.SW.v1.0.G019524, HL.SW.v1.0.G019853, HL.SW.v1.0.G020050, HL.SW.v1.0.G020199, HL.SW.v1.0.G020211, HL.SW.v1.0.G020393, HL.SW.v1.0.G020604, HL.SW.v1.0.G021622, HL.SW.v1.0.G021664,
HL.SW.v1.0.G021817, HL.SW.v1.0.G021991, HL.SW.v1.0.G022344, HL.SW.v1.0.G023128, HL.SW.v1.0.G023129, HL.SW.v1.0.G023242, HL.SW.v1.0.G023503, HL.SW.v1.0.G024591, HL.SW.v1.0.G025233, HL.SW.v1.0.G025554, HL.SW.v1.0.G026670, HL.SW.v1.0.G026778, HL.SW.v1.0.G026847, HL.SW.v1.0.G026880, HL.SW.v1.0.G026951, HL.SW.v1.0.G026987, HL.SW.v1.0.G027209, HL.SW.v1.0.G027272, HL.SW.v1.0.G027844, HL.SW.v1.0.G028614, HL.SW.v1.0.G028803, HL.SW.v1.0.G028947, HL.SW.v1.0.G029590, HL.SW.v1.0.G030062, HL.SW.v1.0.G030703,
HL.SW.v1.0.G031142, HL.SW.v1.0.G031665, HL.SW.v1.0.G032070, HL.SW.v1.0.G032381, HL.SW.v1.0.G032592, HL.SW.v1.0.G032775, HL.SW.v1.0.G032839, HL.SW.v1.0.G033360, HL.SW.v1.0.G033412, HL.SW.v1.0.G034556, HL.SW.v1.0.G034733, HL.SW.v1.0.G035314, HL.SW.v1.0.G035386, HL.SW.v1.0.G035546, HL.SW.v1.0.G035913, HL.SW.v1.0.G036469, HL.SW.v1.0.G036754, HL.SW.v1.0.G037602, HL.SW.v1.0.G038253, HL.SW.v1.0.G038469, HL.SW.v1.0.G038555, HL.SW.v1.0.G039438, HL.SW.v1.0.G039698, HL.SW.v1.0.G040141, HL.SW.v1.0.G040616,
HL.SW.v1.0.G041320, HL.SW.v1.0.G041362, HL.SW.v1.0.G041518, HL.SW.v1.0.G041690, HL.SW.v1.0.G042021, HL.SW.v1.0.G042062, HL.SW.v1.0.G042340, HL.SW.v1.0.G042582, HL.SW.v1.0.G042768, HL.SW.v1.0.G042876, HL.SW.v1.0.G043112, HL.SW.v1.0.G044037, HL.SW.v1.0.G044038, HL.SW.v1.0.G044260, HL.SW.v1.0.G044355, HL.SW.v1.0.G044881, HL.SW.v1.0.G044977, HL.SW.v1.0.G045162, HL.SW.v1.0.G045617, HL.SW.v1.0.G046022, HL.SW.v1.0.G046177, HL.SW.v1.0.G046407, HL.SW.v1.0.G046435, HL.SW.v1.0.G046586
